AMP biosynthesis via salvage pathway in Porphyromonas uenonis 60-3

Class: Purine metabolism. Proteins placed by automatic annotation (unreviewed entries).

Sub-pathway: AMP from ADP
Step 1 of 1: adenylate kinase (EC 2.7.4.3). Genes: adk (PORUE0001_1751, C2MCR9)
  AMP + ATP = 2 ADP [RHEA:12973]
